# Protein homeostasis > ubiquitin-proteasome system > ubiquitin-fold protein conjugation > URM conjugation > ubiquitin-fold protein (URM1)

Organism: Helianthus annuus
Source: MapMan bin assignment (PLAZA 5.0)

Genes assigned to this bin (1):
- HanXRQChr04g0126261

Identifier: 19.2.2.7.1
Parent bin: Protein homeostasis > ubiquitin-proteasome system > ubiquitin-fold protein conjugation > URM conjugation
